Organism: Donghicola tyrosinivorans. Proteins placed by automatic annotation (unreviewed entries).

Sub-pathway: L-seryl-tRNA(Sec) from L-serine and tRNA(Sec)
Step 1 of 1: serine--tRNA ligase (EC 6.1.1.11). Genes: serS (CLV74_105178, A0A2T0WU47)
  tRNA(Sec) + L-serine + ATP = L-seryl-tRNA(Sec) + AMP + diphosphate + H(+) [RHEA:42580]
  tRNA(Ser) + L-serine + ATP = L-seryl-tRNA(Ser) + AMP + diphosphate + H(+) [RHEA:12292]

Pathway: selenocysteinyl-tRNA(Sec) biosynthesis (aminoacyl-trna biosynthesis) in Donghicola tyrosinivorans.
